Organism: Nitrosomonas communis. Proteins placed by automatic annotation (unreviewed entries).

Sub-pathway: phenylpyruvate from prephenate
Step 1 of 1: prephenate dehydratase (EC 4.2.1.51); chorismate mutase (EC 5.4.99.5). Genes: AAW31_16760 (A0A0F7KJG9), SAMN05421863_105011 (A0A1I4TFC6)
  prephenate + H(+) = 3-phenylpyruvate + CO2 + H2O [RHEA:21648]
  chorismate = prephenate [RHEA:13897]

Pathway: L-phenylalanine biosynthesis (amino-acid biosynthesis) in Nitrosomonas communis.
